Carbohydrate metabolism > plastidial glycolysis > fructose-1,6-bisphosphate aldolase
Oropetium thomaeum, MapMan bin assignment (PLAZA 5.0)

Identifier: 3.12.2
Parent bin: Carbohydrate metabolism > plastidial glycolysis

Genes assigned to this bin (1):
- Ot_Chr3_gn34048
